Acetoin degradation in Nocardioides thalensis

Class: Ketone degradation. Proteins placed by automatic annotation (unreviewed entries).

Other members. Genes: HNR19_000207 (A0A853BW71)
